DTDP-L-rhamnose biosynthesis in Aphanothece sacrum FPU1

Class: Carbohydrate biosynthesis. Proteins placed by automatic annotation (unreviewed entries).

Member: dTDP-4-dehydrorhamnose 3,5-epimerase (EC 5.1.3.13). Genes: AsFPU1_0763 (A0A401IDW0)
  dTDP-4-dehydro-6-deoxy-alpha-D-glucose = dTDP-4-dehydro-beta-L-rhamnose [RHEA:16969]
Other members. Genes: AsFPU1_2882 (A0A401IJJ8)
